Tp3g31750 targets
Thellungiella parvula, PlantRegMap

Method: promoter scan with the factor's binding motif, no further support

Genes with the motif in their promoter (182):
Tp2g26040, Tp6g38580, Tp6g13020, Tp6g32990, Tp5g15910, Tp4g16180, Tp3g23540, Tp5g27600, Tp3g08660, Tp2g27140, Tp5g05280, Tp5g12420, Tp3g16620, Tp1g29600, Tp5g11660, Tp6g34780, Tp2g23890, Tp5g25950, Tp4g22270, Tp1g09800, Tp6g13140, Tp3g13100, Tp7g32150, Tp7g13080, Tp7g20610,
Tp6g02450, Tp5g25930, Tp7g37310, Tp2g24330, Tp1g07560, Tp3g08550, Tp1g29440, Tp4g18150, Tp2g11470, Tp6g15410, Tp3g06710, Tp6g22630, Tp5g15640, Tp6g29290, Tp4g20630, Tp5g22510, Tp1g24710, Tp2g23070, Tp2g27020, Tp1g00040, Tp4g28880, Tp1g25050, Tp6g20690, Tp6g03560, Tp5g34500,
Tp3g17600, Tp6g16470, Tp1g25460, Tp7g27220, Tp6g31690, Tp7g15700, Tp3g04950, Tp5g08090, Tp4g14550, Tp6g25080, Tp4g20890, Tp5g06340, Tp2g22310, Tp3g24290, Tp5g35060, Tp6g13390, Tp4g02210, Tp2g02340, Tp5g35360, Tp2g13590, Tp6g38970, Tp6g16510, Tp2g22020, Tp3g23040, Tp3g21120,
Tp1g11880, Tp7g01660, Tp6g24470, Tp3g19200, Tp7g21580, Tp1g13280, Tp3g15600, Tp3g00330, Tp5g23930, Tp3g12900, Tp1g39880, Tp6g24200, Tp6g37920, Tp2g16740, Tp1g09330, Tp2g26720, Tp1g18700, Tp1g07780, Tp6g13000, Tp1g15160, Tp6g18570, Tp1g28150, Tp4g09040, Tp7g20310, Tp7g11450,
Tp6g19250, Tp5g14500, Tp1g22630, Tp6g27600, Tp6g29300, Tp6g16340, Tp7g02290, Tp7g09580, Tp5g34140, Tp2g18370, Tp7g06110, Tp2g27810, Tp1g01950, Tp3g08310, Tp5g00010, Tp5g35320, Tp7g30600, Tp2g22900, Tp7g30590, Tp7g06520, Tp1g38780, Tp5g07800, Tp1g38140, Tp2g17560, Tp6g20970,
Tp5g08530, Tp3g18300, Tp7g36310, Tp3g12510, Tp1g14620, Tp2g12160, Tp1g08880, Tp2g16220, Tp3g31210, Tp5g25860, Tp5g23210, Tp4g18600, Tp4g19440, Tp6g16230, Tp6g27870, Tp3g09970, Tp2g22690, Tp3g29900, Tp2g07870, Tp6g40780, Tp6g16240, Tp1g40580, Tp3g04150, Tp2g00050, Tp1g03020,
Tp5g06190, Tp6g12360, Tp6g18820, Tp1g36310, Tp4g01390, Tp7g26600, Tp6g12170, Tp5g33140, Tp2g17330, Tp5g23660, Tp2g15830, Tp7g00010, Tp7g01070, Tp3g15540, Tp6g06530, Tp6g29250, Tp5g31760, Tp3g05680, Tp2g12730, Tp6g34600, Tp5g15740, Tp2g06650, Tp5g32510, Tp2g22890, Tp4g10870,
Tp3g10070, Tp2g04750, Tp4g16460, Tp6g25540, Tp5g10360, Tp2g12230, Tp7g17690
